Ubiquinone biosynthesis in Fistulina hepatica ATCC 64428

Class: Cofactor biosynthesis. Proteins placed by automatic annotation (unreviewed entries).

Member: 2-methoxy-6-polyprenyl-1,4-benzoquinol methylase (EC 2.1.1.201). Genes: COQ5 (FISHEDRAFT_67336, A0A0D7A367)
  a 2-methoxy-6-(all-trans-polyprenyl)benzene-1,4-diol + S-adenosyl-L-methionine = a 5-methoxy-2-methyl-3-(all-trans-polyprenyl)benzene-1,4-diol + S-adenosyl-L-homocysteine + H(+) [RHEA:28286]
Member: 4-hydroxybenzoate polyprenyltransferase (EC 2.5.1.39). Genes: FISHEDRAFT_32460 (A0A0D7ASX5)
  an all-trans-polyprenyl diphosphate + 4-hydroxybenzoate = a 4-hydroxy-3-(all-trans-polyprenyl)benzoate + diphosphate [RHEA:44504]
Member: 4-hydroxy-3-methoxy-5-polyprenylbenzoate decarboxylase (EC 4.1.1.130). Genes: COQ4 (FISHEDRAFT_36459, A0A0D7AJL9)
  a 4-hydroxy-3-methoxy-5-(all-trans-polyprenyl)benzoate + H(+) = a 2-methoxy-6-(all-trans-polyprenyl)phenol + CO2 [RHEA:81179]
Member: 4-hydroxy-3-polyprenylbenzoate 5-hydroxylase (EC 1.14.15.45); 2-methoxy-6-polyprenylphenol 4-hydroxylase (EC 1.14.15.46). Genes: COQ6 (FISHEDRAFT_50299, A0A0D7A1X5)
  a 4-hydroxy-3-(all-trans-polyprenyl)benzoate + 2 reduced [2Fe-2S]-[ferredoxin] + O2 + 2 H(+) = a 3,4-dihydroxy-5-(all-trans-polyprenyl)benzoate + 2 oxidized [2Fe-2S]-[ferredoxin] + H2O [RHEA:81195]
  a 2-methoxy-6-(all-trans-polyprenyl)phenol + 2 reduced [2Fe-2S]-[ferredoxin] + O2 + 2 H(+) = a 2-methoxy-6-(all-trans-polyprenyl)benzene-1,4-diol + 2 oxidized [2Fe-2S]-[ferredoxin] + H2O [RHEA:81183]
